# Homologous recombination - Nocardia farcinica IFM 10152
KEGG pathway nfa03440
Organism: Nocardia farcinica IFM 10152 (Prokaryotes > Bacteria > Actinomycetota > Nocardia)
Genes are placed on KEGG's reference pathway by orthology. The organism may not use every step.
Class: Genetic Information Processing > Replication and repair

[Genes]
* NFA_13040: hypothetical protein [K03111]
* ssb (NFA_55730): putative single-strand binding protein [K03111]
* recF (NFA_30): putative recombination and repair protein [K03629]
* recO (NFA_14520): putative DNA repair protein [K03584]
* recR (NFA_2950): putative recombination and repair protein [K06187]
* recA (NFA_38430): putative RecA protein [K03553]
* polA (NFA_18750): putative DNA polymerase I [K02335; EC 2.7.7.7]
* ruvA (NFA_36960): putative Holliday junction DNA helicase [K03550]
* ruvB (NFA_36950): putative Holliday junction DNA helicase [K03551; EC 5.6.2.4]
* ruvC (NFA_36970): putative Holliday junction nuclease [K01159; EC 3.1.21.10]
* recG (NFA_41940): putative ATP-dependent DNA helicase [K03655; EC 5.6.2.4]
* NFA_6860: hypothetical protein [K03655; EC 5.6.2.4]
* recB (NFA_25460): putative RecB protein [K03582; EC 3.1.11.5]
* recC (NFA_25450): putative RecC protein [K03583; EC 3.1.11.5]
* recD (NFA_25470): putative RecD protein [K03581; EC 3.1.11.5]
* dnaE (NFA_18000): putative DNA polymerase III alpha subunit [K02337; EC 2.7.7.7]
* NFA_11320: putative transcriptional regulator [K02338; EC 2.7.7.7]
* dnaN (NFA_20): putative DNA polymerase III beta subunit [K02338; EC 2.7.7.7]
* dnaN2 (NFA_39660): putative DNA polymerase III beta subunit [K02338; EC 2.7.7.7]
* NFA_2840: putative DNA polymerase III gamma subunit [K02343; EC 2.7.7.7]
* NFA_13940: hypothetical protein [K02340; EC 2.7.7.7]
* NFA_3680: putative DNA polymerase III delta' subunit [K02341; EC 2.7.7.7]
* NFA_17220: putative DNA polymerase III subunit [K02342; EC 2.7.7.7]
* NFA_40430: putative DNA polymerase [K02342; EC 2.7.7.7]
* priA (NFA_36120): putative primosomal protein [K04066; EC 5.6.2.4]
